MapMan bin: Solute transport > carrier-mediated transport > APC superfamily > NCS-2 family > solute transporter (NAT)
Species: Allium sativum
Database: MapMan bin assignment (PLAZA 5.0)
Identifier: 24.2.3.3.2
Parent bin: Solute transport > carrier-mediated transport > APC superfamily > NCS-2 family

Genes assigned to this bin (26):
- Asa3G03882
- Asa3G00559
- Asa3G00558
- Asa3G04508
- Asa5G04064
- Asa4G03681
- Asa1G03130
- Asa0G01727
- Asa3G00674
- Asa8G06214
- Asa2G01701
- Asa3G00560
- Asa3G04603
- Asa4G03680
- Asa4G01294
- Asa8G02950
- Asa8G02949
- Asa2G02302
- Asa2G01912
- Asa5G01381
- Asa7G06435
- Asa4G03679
- Asa8G00085
- Asa3G01807
- Asa6G02069
- Asa2G07129
